One subsystem of AGORA2 Vibrio rotiferianus DAT722, a genome-scale metabolic model of Vibrio rotiferianus DAT722, version 2.01: 9 reactions and 10 genes.

reaction | equation | compartment | EC | gene rule | PMID
4-amino-5-hydroxymethyl-2-methylpyrimidine synthetase | 5-amino-1-(5-phospho-D-ribosyl)imidazole + Water -> 4-Amino-5-hydroxymethyl-2-methylpyrimidine + glycolaldehyde + 0.5 O2 + hydrogenphosphate | cytosol | - | Vibrio_rotiferianus_DAT722__.RAST.CDS.4739 | -
hydroxymethylpyrimidine kinase (ATP) | 4-Amino-5-hydroxymethyl-2-methylpyrimidine + ATP -> 4-Amino-2-methyl-5-phosphomethylpyrimidine + ADP + proton | cytosol | 2.7.1.49 | Vibrio_rotiferianus_DAT722__.RAST.CDS.63 | -
phosphomethylpyrimidine kinase | 4-Amino-2-methyl-5-phosphomethylpyrimidine + ATP -> 2-Methyl-4-amino-5-hydroxymethylpyrimidine diphosphate + ADP | cytosol | 2.7.4.7 | Vibrio_rotiferianus_DAT722__.RAST.CDS.63 | -
thiamine-phosphate diphosphorylase | 2-Methyl-4-amino-5-hydroxymethylpyrimidine diphosphate + 4-Methyl-5-(2-phosphoethyl)-thiazole + proton -> Diphosphate + Thiamin monophosphate | cytosol | 2.5.1.3 | Vibrio_rotiferianus_DAT722__.RAST.CDS.4738 or Vibrio_rotiferianus_DAT722__.RAST.CDS.69 | -
thiamine-phosphate kinase | ATP + Thiamin monophosphate -> ADP + Thiamine diphosphate | cytosol | 2.7.4.16 | Vibrio_rotiferianus_DAT722__.RAST.CDS.4126 | -
4-amino-2-methyl-5-phosphomethylpyrimidine synthetase | 5-amino-1-(5-phospho-D-ribosyl)imidazole + Water + Nicotinamide adenine dinucleotide -> 4-Amino-2-methyl-5-phosphomethylpyrimidine + 2 Formate + 3 proton + Nicotinamide adenine dinucleotide - reduced | cytosol | - | - | -
hydroxyethylthiazole kinase | 4-Methyl-5-(2-hydroxyethyl)-thiazole + ATP -> 4-Methyl-5-(2-phosphoethyl)-thiazole + ADP + proton | cytosol | 2.7.1.50 | Vibrio_rotiferianus_DAT722__.RAST.CDS.68 | -
thiazole phosphate synthesis | ATP + L-cysteine + 1-deoxy-D-xylulose 5-phosphate + L-tyrosine -> 4-Hydroxy-benzyl alcohol + 4-Methyl-5-(2-phosphoethyl)-thiazole + L-alanine + AMP + Carbon dioxide + Water + proton + Diphosphate | cytosol | - | Vibrio_rotiferianus_DAT722__.RAST.CDS.4736 and Vibrio_rotiferianus_DAT722__.RAST.CDS.4737 and unknown gene and Vibrio_rotiferianus_DAT722__.RAST.CDS.4735 and unknown genes | -
thiamine kinase | ATP + Thiamin -> ADP + proton + Thiamin monophosphate | cytosol | 2.7.1.89 | Vibrio_rotiferianus_DAT722__.RAST.CDS.3504 | -

Subsystem: Thiamine metabolism